Organism: Klenkia brasiliensis. Proteins placed by automatic annotation (unreviewed entries).

Member: ethanolamine ammonia-lyase (EC 4.3.1.7). Genes: eutB (SAMN05660324_2412, A0A1G7TE97), eutC (SAMN05660324_2411, A0A1G7TEH6)
  ethanolamine = acetaldehyde + NH4(+) [RHEA:15313]

Pathway: ethanolamine degradation (amine and polyamine degradation) in Klenkia brasiliensis.
